Chronic Thyroiditis
Mus musculus, Rat Genome Database disease ontology annotations

Identifier: DOID:9008207
Parent terms: is a thyroiditis
Child terms with annotated genes: Hashimoto Disease (22)
Evidence codes: ISO sequence orthology

Genes annotated directly (1):
- Ifng (interferon gamma): susceptibility, ISO PMID:16970687

Further genes annotated to more specific terms (21):
Bank1, C1s1, Cat, Cd40, Cd40lg, Ctla4, Fas, H2-Aa, H2-Ab1, H2-Eb1, Hspd1, Icam1, Il6, Il6ra, Mbl2, Psmb9, Ptpn22, Tg, Tnfrsf8, Tnfsf8, Tshr
